Organism: Caenorhabditis elegans

Inferred computationally, by protein orthology, from the curated human pathway; names of forms and residue numbers follow that pathway's proteins.

Steps, following the curated links (steps without a link are placed after those that make their inputs):

1. SLCO1A2 transports Cipro(1+) into the cytosol
Inputs: Cipro(1+) [extracellular region]
Outputs: Cipro [cytosol] + H+ [cytosol]
Catalyst: SLCO1A2 (F21G4.1) [apical plasma membrane], transmembrane transporter activity
Where:
  Cipro(1+) = ciprofloxacin(1+)
  Cipro = ciprofloxacin zwitterion
Evidence (PubMed): 17274666, 21824501, 15832500

2. SLC22A1 transports Cipro into renal cell
Inputs: Cipro [extracellular region]
Outputs: Cipro [cytosol]
Catalyst: Homologues of SLC22A1 [basolateral plasma membrane], transmembrane transporter activity
Where:
  Homologues of SLC22A1 = any of A0A0K3AWD3(1-554), A0A238UKL7(1-554), str-176(1-554), SLC22A1 (F17C11.12), SLC22A1 (C06H5.6), oat-1, SLC22A1 (K11D9.3), SLC22A1 (F45E10.2), SLC22A1 (Y57G11C.23), SLC22A1 (F23F12.3/F23F12.1), SLC22A1 (F32H5.4), SLC22A1 (ZK892.3), SLC22A1 (B0252.3), SLC22A1 (C44C10.3), SLC22A1 (C46C2.2), suex-2, pes-23(1-554), SLC22A1 (T22F7.1), oct-2, SLC22A1 (F23F12.13), SLC22A1 (B0361.11), SLC22A1 (Y66D12A.13), SLC22A1 homologue Q9BKR9, oct-1, SLC22A1 (T12B3.2), SLC22A1 (Y51A2D.18)
Evidence (PubMed): 23545524, 8383921

3. SLC22A1 transports Cipro into hepatic cell
Inputs: Cipro [extracellular region]
Outputs: Cipro [cytosol]
Catalyst: Homologues of SLC22A1 [basolateral plasma membrane], transmembrane transporter activity
Evidence (PubMed): 23545524, 31004787, 19004926
Next: step 5

4. ABCG2 transports Cipro from intestinal cell to extracellular space
Inputs: Cipro [cytosol] + ATP [cytosol] + H2O [cytosol]
Outputs: ADP [cytosol] + Cipro [extracellular region] + PI [cytosol]
Catalyst: ABCG2 tetramer [apical plasma membrane], ATPase-coupled transmembrane transporter activity (EC 7.2.2)
Where:
  PI = 1-phosphatidyl-1D-myo-inositol(1-)
  ABCG2 tetramer = complex of 4 abcx-1 {L-cystine (cross-link) at 603}
Evidence (PubMed): 18200507, 11877335, 9283689, 21930826, 15716365

5. ABCG2 transports Cipro from hepatic cell to extracellular space
Inputs: ATP [cytosol] + Cipro [cytosol] + H2O [cytosol]
Outputs: ADP [cytosol] + Cipro [extracellular region] + PI [cytosol]
Catalyst: ABCG2 tetramer [apical plasma membrane], ATPase-coupled transmembrane transporter activity (EC 7.2.2)
Evidence (PubMed): 18200507, 15901800, 17639028

Participating genes (28): A0A0K3AWD3, A0A238UKL7, B0252.3, B0361.11, C06H5.6, C44C10.3, C46C2.2, F17C11.12, F21G4.1, F23F12.13, F23F12.3/F23F12.1, F32H5.4, F45E10.2, K11D9.3, Q9BKR9, T12B3.2, T22F7.1, Y51A2D.18, Y57G11C.23, Y66D12A.13, ZK892.3, abcx-1, oat-1, oct-1, oct-2, pes-23, str-176, suex-2

Pathway: Ciprofloxacin ADME
Reactome R-CEL-9793528

Parent pathway: Drug ADME

Evidence (PubMed): 15771225, 20602455, 1293050, 2549606, 3292209, 2369809, 2390430